RNA processing > RNA modification > acetylation
Cardamine hirsuta, MapMan bin assignment (PLAZA 5.0)

Identifier: 16.5.9
Parent bin: RNA processing > RNA modification
Child terms with annotated genes: RNA processing > RNA modification > acetylation > tRNA/rRNA cytidine acetyltransferase (2); RNA processing > RNA modification > acetylation > adaptor protein (1)

RNA processing > RNA modification > acetylation > tRNA/rRNA cytidine acetyltransferase (2):
CARHR010630 CARHR168240

RNA processing > RNA modification > acetylation > adaptor protein (1):
CARHR200690
